Organism: Prunus avium
Source: SweetcherryCyc enzyme list, placed on PMN pathways by enzyme name (computationally predicted pathway/genome database)

Reaction steps:
1. salicylate + UDP-α-D-glucose => salicylate 2-O-β-D-glucoside + UDP + H+ (EC 2.4.1)
   enzyme: salicylate glucosyltransferase, encoded by PAV_SC0001126.1_G130.1.BR, PAV_SC0001126.1_G210.1.BR, PAV_SC0001126.1_G220.1.BR, PAV_SC0001781.1_G010.1.BR, PAV_SC0000557.1_G430.1.MK

Genes (5): PAV_SC0001126.1_G130.1.BR, PAV_SC0001126.1_G210.1.BR, PAV_SC0001126.1_G220.1.BR, PAV_SC0001781.1_G010.1.BR, PAV_SC0000557.1_G430.1.MK

Pathway name: salicylate glucosides biosynthesis IV

Identifier: PWY-6762
Synonyms: SA glucosides biosynthesis IV; salicylate 2-O-β-D-glucoside biosynthesis; salicylic acid glucosides biosynthesis IV; SAG-β-D-glucoside biosynthesis; salicylic acid 2-O-β-D-glucoside biosynthesis
Pathway class: Salicylate Biosynthesis
Evidence in the reference record: experimental
References: PMID 20177744, 18248508

Summary (from the reference record of this pathway):
General Background Salicylic acid (salicylate; SA) is an aromatic compound commonly found throughout the plant kingdom that is also found in some bacteria. In plants SA affects numerous biological and physiological processes, including plant defense (via the systematic acquired resistance system [PMID 15283665, 12873532]), allelopathy, flowering, and stomatal movement. Given its important signaling role, plants often chemically modify SA by attaching glycosyl, methyl, or other groups to SA to alters its activity, volatility, or other properties. In particular, salicylate 2-O-β-D-glucoside (SAG) is believed to be more water-soluble than SA, thus enabling it enter the vacuole more easily via an ABC transporter or a H+-antiporter [PMID 15032822, 15871031]. This process may serve to prevent plants from being over-exposed to active SA and/or may enable the storage of this important signaling compound [PMID 18248508]. Notably, in some species, enzymes that perform this glucosylation are up-regulated as levels of SA rise. About This Pathway A number of plant species have been shown to catalyze the formation of SAG, such as Nicotiana tabacum (tobacco) [PMID 15871031], Populus (poplar) species and hybrids, [PMID 20177744, 17599371], Brassica napus [PMID 19449088], and Oryza sativa (rice) [PMID 12228500]. SAG may be further modified to produce additional salicylate glucosides that differ between species. For example, 2,5-dihydroxybenzoate 2-O-β-D-glucoside is made by Arabidopsis thaliana col (see salicylate glucosides biosynthesis I) [PMID 18248508].
